Pyrimidine metabolism - Paenarthrobacter ilicis
KEGG pathway pil00240
Organism: Paenarthrobacter ilicis (Prokaryotes > Bacteria > Actinomycetota > Paenarthrobacter)
The steps and any description are KEGG's general ones. This genome's genes are matched to them by orthology.
Only part of this genome's gene assignments is listed here.
Class: Metabolism > Nucleotide metabolism

## Reactions
L-Glutamine => Carbamoyl phosphate. 2 ATP + L-Glutamine + HCO3- + H2O <=> 2 ADP + Orthophosphate + L-Glutamate + Carbamoyl phosphate (R00575, EC 6.3.5.5). Catalysed by carbamoyl-phosphate synthase large subunit: carB (GMCHHGAN_002021); carbamoyl-phosphate synthase small subunit: carA (GMCHHGAN_002022).
Orotate + 5-Phospho-alpha-D-ribose 1-diphosphate <=> Orotidine 5'-phosphate. Orotidine 5'-phosphate + Diphosphate <=> Orotate + 5-Phospho-alpha-D-ribose 1-diphosphate (R01870, EC 2.4.2.10). Catalysed by orotate phosphoribosyltransferase: pyrE (GMCHHGAN_000476).
dCTP => dUTP. dCTP + H2O <=> dUTP + Ammonia (R02325, EC 3.5.4.13). Catalysed by dCTP deaminase: dcd (GMCHHGAN_003304).
